Glutathione biosynthesis in Leptospira fletcheri

Class: Sulfur metabolism. Proteins placed by automatic annotation (unreviewed entries).

Sub-pathway: glutathione from L-cysteine and L-glutamate
Step 1 of 2: glutamate--cysteine ligase (EC 6.3.2.2). Genes: gshA (EHO60_00480, A0A4R9GJI3)
  L-cysteine + L-glutamate + ATP = gamma-L-glutamyl-L-cysteine + ADP + phosphate + H(+) [RHEA:13285]
